L-methionine biosynthesis via salvage pathway in Litchfieldia salsa

Class: Amino-acid biosynthesis. Proteins placed by automatic annotation (unreviewed entries).

Sub-pathway: S-methyl-5-thio-alpha-D-ribose 1-phosphate from S-methyl-5'-thioadenosine (hydrolase route)
Step 1 of 2: adenosylhomocysteine nucleosidase (EC 3.2.2.9); methylthioadenosine nucleosidase (EC 3.2.2.16). Genes: mtnN (SAMN05216565_10668, A0A1H0V7R2)
  S-methyl-5'-thioadenosine + H2O = 5-(methylsulfanyl)-D-ribose + adenine [RHEA:13617]
  5'-deoxyadenosine + H2O = 5-deoxy-D-ribose + adenine [RHEA:29859]
  S-adenosyl-L-homocysteine + H2O = S-(5-deoxy-D-ribos-5-yl)-L-homocysteine + adenine [RHEA:17805]
